L-alanine biosynthesis III

Organism: Dianthus caryophyllus
Source: CarnationCyc enzyme list, placed on PMN pathways by enzyme name (computationally predicted pathway/genome database)

Identifier: PWY0-1021
Pathway class: L-alanine Biosynthesis
Evidence in the reference record: experimental

Summary (from the reference record of this pathway):
General background: The formation of alanine, one of the most abundant amino acids in plants can be synthesized in plants via two pathways; the formation of alanine from pyruvate (see L-alanine biosynthesis II) and the usage of L-cysteine as a substrate to produce L-alanine and elemental sulfur (this pathway). The enzyme catalyzing the latter, i.e. cysteine desulfurases are essential enzymes which have been found to be required in all living organisms for the synthesis of iron-sulfur (Fe-S) clusters (for review see [PMID 15951221]). Beside the formation of those Fe-S clusters the cysteine desulfurases are involved in a number of more unspecific functions through their sulfur transferase activity. Most notably is their involvement in the PWY-5354-ARA and superpathway of thiamine diphosphate biosynthesis I which constitute cofactors essential for numerous reactions in plants (e.g. [PMID 11578927] as well as their participation in photosynthetic processes About the pathway: Arabidopsis thaliana contains two cysteine desulfurases located in mitochondria and chloroplasts. The plastidic cysteine desulfurase, i.e. NFS2 (AT1G08490) has been investigated in some detail revealing the involvement of the enzyme in Fe-S cluster biosynthesis and/or Selenium metabolism [PMID 12033984] [PMID 12427997]. The mitochondrial form of cysteine desulfurase, i.e. NFS1 (AT5G65720) has been discussed as a proof for the existence of a conserved Fe/S-cluster biosynthesis in mitochondria which is probably linked to intracellular iron homeostasis [PMID 11158531]. Proteins involved in the sulfur (SUF) protein-mediated Fe-S cluster biogenesis such as AtSufE have been shown to induce both the mitochondrial and the plastidic form of cysteine desulfursase [PMID 16437155]. Silencing of the plastidic cysteine desulfurase did not influence the mitochondrial form corroborating the finding that mitochondria and chloroplasts have separate, crucial cysteine desulfurases and Fe-S cluster assembly mechanisms [PMID 17372218].

Steps:
1. L-cysteine + an [L-cysteine desulfurase]-L-cysteine <=> L-alanine + an [L-cysteine desulfurase]-S-sulfanyl-L-cysteine (EC 2.8.1.7; RXN0-308)
   enzyme: L-cysteine:[protein cysteine] sulfurtransferase, encoded by DCA37980, DCA37982, DCA38291, DCA61565, DCA13047

Genes (5): DCA37980, DCA37982, DCA38291, DCA61565, DCA13047
